Organism: Polynucleobacter victoriensis. Proteins placed by automatic annotation (unreviewed entries).

Member: D-alanine--D-alanine ligase (EC 6.3.2.4). Genes: ddl (SAMN06295916_0721, A0A212T9Z6)
  2 D-alanine + ATP = D-alanyl-D-alanine + ADP + phosphate + H(+) [RHEA:11224]
Member: UDP-N-acetylmuramate dehydrogenase (EC 1.3.1.98). Genes: murB (SAMN06295916_0564, A0A212T7W2)
  UDP-N-acetyl-alpha-D-muramate + NADP(+) = UDP-N-acetyl-3-O-(1-carboxyvinyl)-alpha-D-glucosamine + NADPH + H(+) [RHEA:12248]
Member: glutamate racemase (EC 5.1.1.3). Genes: murI (SAMN06295916_0244, A0A212T2L5)
  L-glutamate = D-glutamate [RHEA:12813]
Member: UDP-N-acetylmuramoyl-L-alanine--D-glutamate ligase (EC 6.3.2.9). Genes: murD (SAMN06295916_0725, A0A212T9F2)
  UDP-N-acetyl-alpha-D-muramoyl-L-alanine + D-glutamate + ATP = UDP-N-acetyl-alpha-D-muramoyl-L-alanyl-D-glutamate + ADP + phosphate + H(+) [RHEA:16429]
Member: UDP-N-acetylglucosamine 1-carboxyvinyltransferase (EC 2.5.1.7). Genes: murA (SAMN06295916_0814, A0A212TAU2)
  phosphoenolpyruvate + UDP-N-acetyl-alpha-D-glucosamine = UDP-N-acetyl-3-O-(1-carboxyvinyl)-alpha-D-glucosamine + phosphate [RHEA:18681]
Member: UDP-N-acetylmuramate--L-alanine ligase (EC 6.3.2.8). Genes: murC (SAMN06295916_0722, A0A212T9Z7)
  UDP-N-acetyl-alpha-D-muramate + L-alanine + ATP = UDP-N-acetyl-alpha-D-muramoyl-L-alanine + ADP + phosphate + H(+) [RHEA:23372]
Member: UDP-N-acetylmuramoyl-L-alanyl-D-glutamate--2,6-diaminopimelate ligase (EC 6.3.2.13). Genes: murE (SAMN06295916_0728, A0A212T9I1)
  UDP-N-acetyl-alpha-D-muramoyl-L-alanyl-D-glutamate + meso-2,6-diaminopimelate + ATP = UDP-N-acetyl-alpha-D-muramoyl-L-alanyl-gamma-D-glutamyl-meso-2,6-diaminopimelate + ADP + phosphate + H(+) [RHEA:23676]
Member: peptidoglycan glycosyltransferase (EC 2.4.99.28). Genes: mtgA (SAMN06295916_0676, A0A212T8P4), ftsW (SAMN06295916_0724, A0A212T9E9), SAMN06295916_0832 (A0A212TB27), mrdB (SAMN06295916_0952, A0A212TCE9)
  [GlcNAc-(1->4)-Mur2Ac(oyl-L-Ala-gamma-D-Glu-L-Lys-D-Ala-D-Ala)](n)-di-trans,octa-cis-undecaprenyl diphosphate + beta-D-GlcNAc-(1->4)-Mur2Ac(oyl-L-Ala-gamma-D-Glu-L-Lys-D-Ala-D-Ala)-di-trans,octa-cis-undecaprenyl diphosphate = [GlcNAc-(1->4)-Mur2Ac(oyl-L-Ala-gamma-D-Glu-L-Lys-D-Ala-D-Ala)](n+1)-di-trans,octa-cis-undecaprenyl diphosphate + di-trans,octa-cis-undecaprenyl diphosphate + H(+) [RHEA:23708]
Member: UDP-N-acetylmuramoyl-tripeptide--D-alanyl-D-alanine ligase (EC 6.3.2.10). Genes: murF (SAMN06295916_0727, A0A212TA42)
  D-alanyl-D-alanine + UDP-N-acetyl-alpha-D-muramoyl-L-alanyl-gamma-D-glutamyl-meso-2,6-diaminopimelate + ATP = UDP-N-acetyl-alpha-D-muramoyl-L-alanyl-gamma-D-glutamyl-meso-2,6-diaminopimeloyl-D-alanyl-D-alanine + ADP + phosphate + H(+) [RHEA:28374]
Member: phospho-N-acetylmuramoyl-pentapeptide-transferase (EC 2.7.8.13). Genes: mraY (SAMN06295916_0726, A0A212TA26)
  UDP-N-acetyl-alpha-D-muramoyl-L-alanyl-gamma-D-glutamyl-meso-2,6-diaminopimeloyl-D-alanyl-D-alanine + di-trans,octa-cis-undecaprenyl phosphate = di-trans,octa-cis-undecaprenyl diphospho-N-acetyl-alpha-D-muramoyl-L-alanyl-D-glutamyl-meso-2,6-diaminopimeloyl-D-alanyl-D-alanine + UMP [RHEA:28386]
Member: undecaprenyldiphospho-muramoylpentapeptide beta-N-acetylglucosaminyltransferase (EC 2.4.1.227). Genes: murG (SAMN06295916_0723, A0A212T9D0)
  di-trans,octa-cis-undecaprenyl diphospho-N-acetyl-alpha-D-muramoyl-L-alanyl-D-glutamyl-meso-2,6-diaminopimeloyl-D-alanyl-D-alanine + UDP-N-acetyl-alpha-D-glucosamine = di-trans,octa-cis-undecaprenyl diphospho-[N-acetyl-alpha-D-glucosaminyl-(1->4)]-N-acetyl-alpha-D-muramoyl-L-alanyl-D-glutamyl-meso-2,6-diaminopimeloyl-D-alanyl-D-alanine + UDP + H(+) [RHEA:31227]
Other members. Genes: ftsI (SAMN06295916_0729, A0A212TA52), mrdA (SAMN06295916_0953, A0A212TCK3), murJ (SAMN06295916_1211, A0A212TG34)

Pathway: peptidoglycan biosynthesis (cell wall biogenesis) in Polynucleobacter victoriensis.
